Pyruvate fermentation to lactate in Candidatus Avelusimicrobium gallicola

Class: Fermentation. Proteins placed by automatic annotation (unreviewed entries).

Sub-pathway: (S)-lactate from pyruvate
Step 1 of 1: L-lactate dehydrogenase (EC 1.1.1.27). Genes: ldh (B5F75_02895, A0A1Y4DIP8)
  (S)-lactate + NAD(+) = pyruvate + NADH + H(+) [RHEA:23444]
